Organism: Rattus norvegicus (translated from human by orthology)

Regulation collected from pathway and interaction resources:
1. Rab4a activates [this gene product] [HINT, HPRD, Lit-BM-17, SIGNOR, Wang; PMID 14617813, 20534812, 11172003]
2. A6K2L5 activates [this gene product] [HPRD, Lit-BM-17, MPPI, PhosphoPoint, PhosphoSite, SIGNOR, SPIKE, iPTMnet, phosphoELM; PMID 11877430, 16189514]
3. F7F4P0 activates [this gene product] [HINT, Lit-BM-17, SIGNOR; PMID 20534812, 36282215]
4. A6J4J4 acts on [this gene product] [SPIKE; PMID 17525332]
5. A6K4V7 acts on [this gene product] [HPRD, PhosphoPoint; PMID 11877430]
6. Prkca acts on [this gene product] [PhosphoSite; PMID 1656468]
7. Binding partners, no direction known: Pias2 [InnateDB, Lit-BM-17; PMID 21988832]; [this gene product] [HuRI, IntAct; PMID 32296183]; Utp25 [HuRI, IntAct; PMID 25416956, 29892012, 31515488, 32296183]

Target: Rufy1
Identifier: F1LR42